Galactose metabolism in Paenalkalicoccus suaedae

Class: Carbohydrate metabolism. Proteins placed by automatic annotation (unreviewed entries).

Member: galactokinase (EC 2.7.1.6). Genes: galK (FLK61_25590, A0A859FK33)
  alpha-D-galactose + ATP = alpha-D-galactose 1-phosphate + ADP + H(+) [RHEA:13553]
Member: UDP-glucose--hexose-1-phosphate uridylyltransferase (EC 2.7.7.12). Genes: galT (FLK61_25600, A0A859FAX3)
  alpha-D-galactose 1-phosphate + UDP-alpha-D-glucose = alpha-D-glucose 1-phosphate + UDP-alpha-D-galactose [RHEA:13989]
Member: UDP-glucose 4-epimerase (EC 5.1.3.2). Genes: galE (FLK61_25595, A0A859FD55)
  UDP-alpha-D-glucose = UDP-alpha-D-galactose [RHEA:22168]
